RNA processing > RNA 3'-end processing > mRNA polyadenylation > Cleavage Stimulatory Factor (CstF) complex
Selaginella moellendorffii, MapMan bin assignment (PLAZA 5.0)

Identifier: 16.3.1.3
Parent bin: RNA processing > RNA 3'-end processing > mRNA polyadenylation
Child terms with annotated genes: RNA processing > RNA 3'-end processing > mRNA polyadenylation > Cleavage Stimulatory Factor (CstF) complex > component CstF77/Rna14 (1); RNA processing > RNA 3'-end processing > mRNA polyadenylation > Cleavage Stimulatory Factor (CstF) complex > component CstF50 (1)

RNA processing > RNA 3'-end processing > mRNA polyadenylation > Cleavage Stimulatory Factor (CstF) complex > component CstF77/Rna14 (1):
SMO356G0171

RNA processing > RNA 3'-end processing > mRNA polyadenylation > Cleavage Stimulatory Factor (CstF) complex > component CstF50 (1):
SMO358G0618
